Pentose phosphate pathway in Neisseria chenwenguii

Class: Carbohydrate degradation. Proteins placed by automatic annotation (unreviewed entries).

Sub-pathway: D-ribose 5-phosphate from D-ribulose 5-phosphate (non-oxidative stage)
Step 1 of 1: ribose-5-phosphate isomerase (EC 5.3.1.6). Genes: rpiA (BG910_00890, A0A220RZ50)
  aldehydo-D-ribose 5-phosphate = D-ribulose 5-phosphate [RHEA:14657]

Sub-pathway: D-glyceraldehyde 3-phosphate and beta-D-fructose 6-phosphate from D-ribose 5-phosphate and D-xylulose 5-phosphate (non-oxidative stage)
Step 2 of 3: transaldolase (EC 2.2.1.2). Genes: tal (BG910_06680, A0A220S1W0)
  D-sedoheptulose 7-phosphate + D-glyceraldehyde 3-phosphate = D-erythrose 4-phosphate + beta-D-fructose 6-phosphate [RHEA:17053]

Sub-pathway: D-ribulose 5-phosphate from D-glucose 6-phosphate (oxidative stage)
Step 1 of 3: glucose-6-phosphate dehydrogenase (NADP(+)) (EC 1.1.1.49); glucose-6-phosphate dehydrogenase [NAD(P)(+)] (EC 1.1.1.363). Genes: zwf (BG910_00965, A0A220RZG5)
  D-glucose 6-phosphate + NADP(+) = 6-phospho-D-glucono-1,5-lactone + NADPH + H(+) [RHEA:15841]
Step 2 of 3: 6-phosphogluconolactonase (EC 3.1.1.31). Genes: pgl (BG910_00960, A0A220RZV7)
  6-phospho-D-glucono-1,5-lactone + H2O = 6-phospho-D-gluconate + H(+) [RHEA:12556]
Step 3 of 3: phosphogluconate dehydrogenase (NADP(+)-dependent, decarboxylating) (EC 1.1.1.44). Genes: BG910_05845 (A0A220S1G1)
  6-phospho-D-gluconate + NADP(+) = D-ribulose 5-phosphate + CO2 + NADPH [RHEA:10116]
